Fatty acid beta-oxidation in Niallia nealsonii

Class: Lipid metabolism. Proteins placed by automatic annotation (unreviewed entries).

Member: 3-hydroxyacyl-CoA dehydrogenase (EC 1.1.1.35). Genes: CWS01_11350 (A0A2N0Z245)
  a (3S)-3-hydroxyacyl-CoA + NAD(+) = a 3-oxoacyl-CoA + NADH + H(+) [RHEA:22432]
